Organism: Glycine max
Source: MapMan bin assignment (PLAZA 5.0)

Nicotianamine synthase (5):
LOC100775553, LOC100794250, LOC100803630, LOC100814069, LOC100819726

MapMan bin: Nutrient uptake > metal homeostasis > iron > chelation-based strategy uptake > phytosiderophore biosynthesis
Identifier: 25.4.2.2.1
Parent bin: Nutrient uptake > metal homeostasis > iron > chelation-based strategy uptake
Child terms with annotated genes: Nutrient uptake > metal homeostasis > iron > chelation-based strategy uptake > phytosiderophore biosynthesis > nicotianamine synthase (5)
